RNA biosynthesis > RNA polymerase II-dependent transcription > transcription initiation > TFIIh basal transcription factor complex > core module > component TFB1
Panicum hallii, MapMan bin assignment (PLAZA 5.0)

Identifier: 15.3.3.5.1.4
Parent bin: RNA biosynthesis > RNA polymerase II-dependent transcription > transcription initiation > TFIIh basal transcription factor complex > core module

Genes assigned to this bin (2):
- Pahal.6G035700
- Pahal.6G036100
